S-adenosylmethioninamine biosynthesis in Saccharopolyspora karakumensis

Class: Amine and polyamine biosynthesis. Proteins placed by automatic annotation (unreviewed entries).

Sub-pathway: S-adenosylmethioninamine from S-adenosyl-L-methionine
Step 1 of 1: adenosylmethionine decarboxylase (EC 4.1.1.50). Genes: speD (E1202_29705, A0A4R5B7G1)
  S-adenosyl-L-methionine + H(+) = S-adenosyl 3-(methylsulfanyl)propylamine + CO2 [RHEA:15981]
